Organism: Cardamine hirsuta
Source: MapMan bin assignment (PLAZA 5.0)

Genes assigned to this bin (1):
- CARHR157340

MapMan bin: Nucleotide metabolism > deoxynucleotides > catabolism > dCMP deaminase
Identifier: 6.3.3.1
Parent bin: Nucleotide metabolism > deoxynucleotides > catabolism
